Phosphatidylethanolamine biosynthesis in Hoylesella loescheii DSM 19665 = JCM 12249 = ATCC 15930

Class: Phospholipid metabolism. Proteins placed by automatic annotation (unreviewed entries).

Sub-pathway: phosphatidylethanolamine from CDP-diacylglycerol
Step 2 of 2: phosphatidylserine decarboxylase (EC 4.1.1.65). Genes: psd (HMPREF1991_00809, A0A069QJR6)
  a 1,2-diacyl-sn-glycero-3-phospho-L-serine + H(+) = a 1,2-diacyl-sn-glycero-3-phosphoethanolamine + CO2 [RHEA:20828]
